Protein modification > phosphorylation > TKL protein kinase superfamily > receptor-like protein kinase (RLCK-IV)
Triticum dicoccoides, MapMan bin assignment (PLAZA 5.0)

Identifier: 18.4.1.34
Parent bin: Protein modification > phosphorylation > TKL protein kinase superfamily

Genes assigned to this bin (7):
LOC119301103, LOC119308624, LOC119318577, TRIDC4AG055270, TRIDC4BG053300, TRIDC5AG069430, TRIDC6BG069490
